Teichoic acid biosynthesis - Pandoraea fibrosis
KEGG pathway pfib00552
Organism: Pandoraea fibrosis (Prokaryotes > Bacteria > Betaproteobacteria > Pandoraea)
Derived from the reference map by orthology, which does not show that the pathway is active here.
Class: Metabolism > Glycan biosynthesis and metabolism

## Reactions
- di-trans,poly-cis-Undecaprenyl diphosphate => di-trans,poly-cis-Undecaprenyl phosphate. di-trans,poly-cis-Undecaprenyl diphosphate + H2O <=> di-trans,poly-cis-Undecaprenyl phosphate + Orthophosphate (R05627, EC 3.6.1.27). Catalysed by undecaprenyl-diphosphatase: PI93_007185, PI93_000470; undecaprenyl-diphosphatase: PI93_022420.
- D-Alanine + (DAG)1 (Glc)2 (GlcNAc)1 (Gro)2 (*)1 (P)2 => (Ala)1 (DAG)1 (Glc)2 (GlcNAc)1 (Gro)2 (*)1 (P)2. ATP + D-Alanine + G13185 <=> AMP + Diphosphate + G13186 (R12812, EC 6.1.1.13). Catalysed by D-alanine--poly(phosphoribitol) ligase subunit 1: PI93_005785; D-alanine--poly(phosphoribitol) ligase subunit 2: PI93_005780.
- D-Alanine + (DAG)1 (Gal)2 (Glc)1 (Gro)2 (*)1 (P)2 => (Ala)1 (DAG)1 (Gal)2 (Glc)1 (Gro)2 (*)1 (P)2. ATP + D-Alanine + G13192 <=> AMP + Diphosphate + G13193 (R12904, EC 6.1.1.13). Catalysed by D-alanine--poly(phosphoribitol) ligase subunit 1: PI93_005785; D-alanine--poly(phosphoribitol) ligase subunit 2: PI93_005780.
- UDP-N-acetyl-D-glucosamine + di-trans,poly-cis-Undecaprenyl phosphate => N-Acetyl-alpha-D-glucosaminyl-diphospho-ditrans,octacis-undecaprenol. UDP-N-acetyl-D-glucosamine + di-trans,poly-cis-Undecaprenyl phosphate <=> N-Acetyl-alpha-D-glucosaminyl-diphospho-ditrans,octacis-undecaprenol + UMP (R12859, EC 2.7.8.33). Catalysed by UDP-GlcNAc:undecaprenyl-phosphate/decaprenyl-phosphate GlcNAc-1-phosphate transferase: PI93_007100.
- D-Alanine + alpha-Glycosylated WTA => (Ala)1 (Glc)1 (GlcNAc)1 (Gro)2 (ManNAc)1 (*)1 (P)2 (PP-Und)1. ATP + D-Alanine + alpha-Glycosylated WTA <=> AMP + Diphosphate + G13180 (R12863, EC 6.1.1.13). Catalysed by D-alanine--poly(phosphoribitol) ligase subunit 1: PI93_005785; D-alanine--poly(phosphoribitol) ligase subunit 2: PI93_005780.
- D-Alanine + beta-Glycosylated WTA => (Ala)1 (Glc)1 (GlcNAc)1 (Gro)1 (ManNAc)1 (Rib-ol)2 (*)1 (P)3 (PP-Und)1. ATP + D-Alanine + beta-Glycosylated WTA <=> AMP + Diphosphate + G13171 (R12867, EC 6.1.1.13). Catalysed by D-alanine--poly(phosphoribitol) ligase subunit 1: PI93_005785; D-alanine--poly(phosphoribitol) ligase subunit 2: PI93_005780.
- D-Alanine + alpha-O-GlcNAcylated WTA => (Ala)1 (GlcNAc)2 (Gro)2 (ManNAc)1 (Rib-ol)1 (*)1 (P)3 (PP-Und)1. ATP + D-Alanine + alpha-O-GlcNAcylated WTA <=> AMP + Diphosphate + G13175 (R12871, EC 6.1.1.13). Catalysed by D-alanine--poly(phosphoribitol) ligase subunit 1: PI93_005785; D-alanine--poly(phosphoribitol) ligase subunit 2: PI93_005780.
- D-Alanine + beta-O-GlcNAcylated WTA => (Ala)1 (GlcNAc)2 (Gro)2 (ManNAc)1 (Rib-ol)1 (*)1 (P)3 (PP-Und)1. ATP + D-Alanine + beta-O-GlcNAcylated WTA <=> AMP + Diphosphate + G13177 (R12873, EC 6.1.1.13). Catalysed by D-alanine--poly(phosphoribitol) ligase subunit 1: PI93_005785; D-alanine--poly(phosphoribitol) ligase subunit 2: PI93_005780.
- D-Alanine + (GlcNAc)2 (Gro)2 (ManNAc)1 (Rib-ol)1 (*)1 (P)3 (PP-Und)1 => (Ala)1 (GlcNAc)2 (Gro)2 (ManNAc)1 (Rib-ol)1 (*)1 (P)3 (PP-Und)1. ATP + D-Alanine + G13178 <=> AMP + Diphosphate + G13179 (R12875, EC 6.1.1.13). Catalysed by D-alanine--poly(phosphoribitol) ligase subunit 1: PI93_005785; D-alanine--poly(phosphoribitol) ligase subunit 2: PI93_005780.
